Protein biosynthesis > ribosome biogenesis > small ribosomal subunit (SSU) > SSU proteome > component RPS21
Marchantia polymorpha, MapMan bin assignment (PLAZA 5.0)

Identifier: 17.1.3.1.23
Parent bin: Protein biosynthesis > ribosome biogenesis > small ribosomal subunit (SSU) > SSU proteome

Genes assigned to this bin (1):
- Mapoly0090s0015
